Glycerolipid metabolism - Solilutibacter oculi
KEGG pathway lue00561
Organism: Solilutibacter oculi (Prokaryotes > Bacteria > other Gammaproteobacteria > Solilutibacter)
Projected from a reference pathway through KEGG orthologs, so not all of it need apply to this organism.
Only part of this genome's gene assignments is listed here.
Class: Metabolism > Lipid metabolism

## Reactions
  sn-Glycerol 3-phosphate => 1-Acyl-sn-glycerol 3-phosphate. sn-Glycerol 3-phosphate + Acyl-CoA <=> 1-Acyl-sn-glycerol 3-phosphate + CoA (R00851, EC 2.3.1.15). Catalysed by glycerol-3-phosphate O-acyltransferase: DCD74_10645.
  1,2-Diacyl-sn-glycerol => Phosphatidate. ATP + 1,2-Diacyl-sn-glycerol <=> ADP + Phosphatidate (R02240, EC 2.7.1.107). Catalysed by diacylglycerol kinase (ATP): DCD74_01005.
  Glycerol <=> D-Glyceraldehyde. Glycerol + NADP+ <=> D-Glyceraldehyde + NADPH + H+ (R01041, EC 1.1.1.2). Catalysed by alcohol dehydrogenase (NADP+): DCD74_07715.
